EMBL GEMs Acholeplasma laidlawii PG 8A: Cell Envelope Biosynthesis
Organism: Acholeplasma laidlawii PG 8A
81 reactions and 10 genes.
The model file names no subsystems; reactions are grouped by the subsystem or pathway that their identifiers have in BiGG, VMH, KEGG or MetaCyc, so a group may be only a fragment of its pathway.

1. 3-oxoacyl-[acyl-carrier-protein] reductase (n-C4:0) (3OAR40), EC 1.1.1.100
   Acetoacetyl-ACP + H+ + NADPH <-> (3R)-3-Hydroxyacyl-[acyl-carrier protein] + NADP+  (cytosol)
   Genes: WP_012242413.1 or WP_012243173.1

2. 3-hydroxyacyl-[acyl-carrier-protein] dehydratase (n-C4:0) (3HAD40), EC 4.2.1.58
   (3R)-3-Hydroxyacyl-[acyl-carrier protein] -> But-2-enoyl-[acyl-carrier protein] + H2O  (cytosol)
   Genes: WP_012242415.1

3. Enoyl-[acyl-carrier-protein] reductase (NADH) (n-C4:0) (EAR40x), EC 2.3.1.-
   But-2-enoyl-[acyl-carrier protein] + H+ + NADH -> Butyryl-ACP (n-C4:0ACP) + NAD+  (cytosol)
   Genes: WP_012242687.1

4. 3-oxoacyl-[acyl-carrier-protein] synthase (n-C6:0) (3OAS60), EC 2.3.1.86
   Butyryl-ACP (n-C4:0ACP) + H+ + Malonyl-[acyl-carrier protein] -> 3-Oxohexanoyl-[acyl-carrier protein] + Acyl carrier protein + CO2  (cytosol)
   Genes: WP_012242414.1 or WP_012242454.1

5. 3-oxoacyl-[acyl-carrier-protein] reductase (n-C6:0) (3OAR60), EC 2.3.1.86
   3-Oxohexanoyl-[acyl-carrier protein] + H+ + NADPH <-> (R)-3-Hydroxyhexanoyl-[acyl-carrier protein] + NADP+  (cytosol)
   Genes: WP_012242413.1 or WP_012243173.1

6. 3-hydroxyacyl-[acyl-carrier-protein] dehydratase (n-C6:0) (3HAD60), EC 4.2.1.59
   (R)-3-Hydroxyhexanoyl-[acyl-carrier protein] -> H2O + Trans-Hex-2-enoyl-[acyl-carrier protein]  (cytosol)
   Genes: WP_012242415.1

7. Enoyl-[acyl-carrier-protein] reductase (NADH) (n-C6:0) (EAR60x), EC 2.3.1.-
   H+ + NADH + Trans-Hex-2-enoyl-[acyl-carrier protein] -> Hexanoyl-ACP (n-C6:0ACP) + NAD+  (cytosol)
   Genes: WP_012242687.1

8. 3-oxoacyl-[acyl-carrier-protein] synthase (n-C8:0) (3OAS80), EC 2.3.1.86
   H+ + Hexanoyl-ACP (n-C6:0ACP) + Malonyl-[acyl-carrier protein] -> 3-Oxooctanoyl-[acyl-carrier protein] + Acyl carrier protein + CO2  (cytosol)
   Genes: WP_012242414.1 or WP_012242454.1

9. 3-oxoacyl-[acyl-carrier-protein] reductase (n-C8:0) (3OAR80), EC 2.3.1.86
   3-Oxooctanoyl-[acyl-carrier protein] + H+ + NADPH <-> (R)-3-Hydroxyoctanoyl-[acyl-carrier protein] + NADP+  (cytosol)
   Genes: WP_012242413.1 or WP_012243173.1

10. 3-hydroxyacyl-[acyl-carrier-protein] dehydratase (n-C8:0) (3HAD80), EC 4.2.1.59
   (R)-3-Hydroxyoctanoyl-[acyl-carrier protein] -> H2O + Trans-Oct-2-enoyl-[acyl-carrier protein]  (cytosol)
   Genes: WP_012242415.1

11. Enoyl-[acyl-carrier-protein] reductase (NADH) (n-C8:0) (EAR80x), EC 2.3.1.-
   H+ + NADH + Trans-Oct-2-enoyl-[acyl-carrier protein] -> NAD+ + Octanoyl-ACP (n-C8:0ACP)  (cytosol)
   Genes: WP_012242687.1

12. 3-oxoacyl-[acyl-carrier-protein] synthase (n-C10:0) (3OAS100), EC 2.3.1.86
   H+ + Malonyl-[acyl-carrier protein] + Octanoyl-ACP (n-C8:0ACP) -> 3-Oxodecanoyl-[acyl-carrier protein] + Acyl carrier protein + CO2  (cytosol)
   Genes: WP_012242414.1 or WP_012242454.1

13. 3-oxoacyl-[acyl-carrier-protein] reductase (n-C10:0) (3OAR100), EC 2.3.1.86
   3-Oxodecanoyl-[acyl-carrier protein] + H+ + NADPH <-> (R)-3-Hydroxydecanoyl-[acyl-carrier protein] + NADP+  (cytosol)
   Genes: WP_012242413.1 or WP_012243173.1

14. 3-hydroxyacyl-[acyl-carrier-protein] dehydratase (n-C10:0) (3HAD100), EC 4.2.1.59
   (R)-3-Hydroxydecanoyl-[acyl-carrier protein] -> H2O + Trans-Dec-2-enoyl-[acyl-carrier protein]  (cytosol)
   Genes: WP_012242415.1

15. Enoyl-[acyl-carrier-protein] reductase (NADH) (n-C10:0) (EAR100x), EC 2.3.1.-
   H+ + NADH + Trans-Dec-2-enoyl-[acyl-carrier protein] -> Decanoyl-ACP (n-C10:0ACP) + NAD+  (cytosol)
   Genes: WP_012242687.1

16. 3-oxoacyl-[acyl-carrier-protein] synthase (n-C12:0) (3OAS120), EC 2.3.1.86
   Decanoyl-ACP (n-C10:0ACP) + H+ + Malonyl-[acyl-carrier protein] -> 3-Oxododecanoyl-[acyl-carrier protein] + Acyl carrier protein + CO2  (cytosol)
   Genes: WP_012242414.1 or WP_012242454.1

17. 3-oxoacyl-[acyl-carrier-protein] reductase (n-C12:0) (3OAR120), EC 2.3.1.86
   3-Oxododecanoyl-[acyl-carrier protein] + H+ + NADPH <-> (R)-3-Hydroxydodecanoyl-[acyl-carrier protein] + NADP+  (cytosol)
   Genes: WP_012242413.1 or WP_012243173.1

18. 3-hydroxyacyl-[acyl-carrier-protein] dehydratase (n-C12:0) (3HAD120), EC 4.2.1.59
   (R)-3-Hydroxydodecanoyl-[acyl-carrier protein] -> H2O + Trans-Dodec-2-enoyl-[acyl-carrier protein]  (cytosol)
   Genes: WP_012242415.1

19. Enoyl-[acyl-carrier-protein] reductase (NADH) (n-C12:0) (EAR120x), EC 2.3.1.-
   H+ + NADH + Trans-Dodec-2-enoyl-[acyl-carrier protein] -> Dodecanoyl-ACP (n-C12:0ACP) + NAD+  (cytosol)
   Genes: WP_012242687.1

20. 3-oxoacyl-[acyl-carrier-protein] synthase (n-C14:0) (3OAS140), EC 2.3.1.86
   Dodecanoyl-ACP (n-C12:0ACP) + H+ + Malonyl-[acyl-carrier protein] -> 3-Oxotetradecanoyl-[acyl-carrier protein] + Acyl carrier protein + CO2  (cytosol)
   Genes: WP_012242414.1 or WP_012242454.1

21. 3-oxoacyl-[acyl-carrier-protein] reductase (n-C14:0) (3OAR140), EC 2.3.1.86
   3-Oxotetradecanoyl-[acyl-carrier protein] + H+ + NADPH <-> (R)-3-Hydroxytetradecanoyl-[acyl-carrier protein] + NADP+  (cytosol)
   Genes: WP_012242413.1 or WP_012243173.1

22. 3-hydroxyacyl-[acyl-carrier-protein] dehydratase (n-C14:0) (3HAD140), EC 4.2.1.59
   (R)-3-Hydroxytetradecanoyl-[acyl-carrier protein] -> H2O + Trans-Tetradec-2-enoyl-[acyl-carrier protein]  (cytosol)
   Genes: WP_012242415.1

23. Enoyl-[acyl-carrier-protein] reductase (NADH) (n-C14:0) (EAR140x), EC 2.3.1.-
   H+ + NADH + Trans-Tetradec-2-enoyl-[acyl-carrier protein] -> Myristoyl-ACP (n-C14:0ACP) + NAD+  (cytosol)
   Genes: WP_012242687.1

24. 3-oxoacyl-[acyl-carrier-protein] synthase (n-C16:0) (3OAS160), EC 2.3.1.86
   H+ + Malonyl-[acyl-carrier protein] + Myristoyl-ACP (n-C14:0ACP) -> 3-Oxohexadecanoyl-[acyl-carrier protein] + Acyl carrier protein + CO2  (cytosol)
   Genes: WP_012242414.1 or WP_012242454.1

25. 3-oxoacyl-[acyl-carrier-protein] reductase (n-C16:0) (3OAR160), EC 2.3.1.86
   3-Oxohexadecanoyl-[acyl-carrier protein] + H+ + NADPH <-> R-3-hydroxypalmitoyl-[acyl-carrier protein] + NADP+  (cytosol)
   Genes: WP_012242413.1 or WP_012243173.1

26. 3-hydroxyacyl-[acyl-carrier-protein] dehydratase (n-C16:0) (3HAD160), EC 4.2.1.59
   R-3-hydroxypalmitoyl-[acyl-carrier protein] -> H2O + Trans-Hexadec-2-enoyl-[acyl-carrier protein]  (cytosol)
   Genes: WP_012242415.1

27. Enoyl-[acyl-carrier-protein] reductase (NADH) (n-C16:0) (EAR160x), EC 1.3.1.9
   H+ + NADH + Trans-Hexadec-2-enoyl-[acyl-carrier protein] -> NAD+ + Palmitoyl-ACP (n-C16:0ACP)  (cytosol)
   Genes: WP_012242687.1

28. 3-oxoacyl-[acyl-carrier-protein] synthase (n-C18:0) (3OAS180), EC 2.3.1.41
   H+ + Malonyl-[acyl-carrier protein] + Palmitoyl-ACP (n-C16:0ACP) -> 3-Oxooctadecanoyl-[acyl-carrier protein] + Acyl carrier protein + CO2  (cytosol)
   Genes: WP_012242414.1 or WP_012242454.1

29. 3-oxoacyl-[acyl-carrier-protein] reductase (n-C18:0) (3OAR180), EC 1.1.1.100
   3-Oxooctadecanoyl-[acyl-carrier protein] + H+ + NADPH <-> (R)-3-Hydroxyoctadecanoyl-[acyl-carrier protein] + NADP+  (cytosol)
   Genes: WP_012242413.1 or WP_012243173.1

30. 3-hydroxyacyl-[acyl-carrier-protein] dehydratase (n-C18:0) (3HAD180), EC 4.2.1.61
   (R)-3-Hydroxyoctadecanoyl-[acyl-carrier protein] -> H2O + Trans-octadec-2-enoyl-[acyl-carrier protein]  (cytosol)
   Genes: WP_012242415.1

31. Enoyl-[acyl-carrier-protein] reductase (NADH) (n-C18:0) (EAR180x), EC 1.3.1.9
   H+ + NADH + Trans-octadec-2-enoyl-[acyl-carrier protein] -> NAD+ + Octadecanoyl-ACP (n-C18:0ACP)  (cytosol)
   Genes: WP_012242687.1

32. Acyl-[acyl-carrier-protein] synthetase (n-C14:0) (AACPS1), EC 6.2.1.20
   Acyl carrier protein + ATP + Tetradecanoate (n-C14:0) -> AMP + Myristoyl-ACP (n-C14:0ACP) + Diphosphate  (cytosol)

33. Acyl-[acyl-carrier-protein] synthetase  (n-C14:1) (AACPS2), EC 6.2.1.20
   Acyl carrier protein + ATP + Tetradecenoate (n-C14:1) -> AMP + Diphosphate + Cis-tetradec-7-enoyl-[acyl-carrier protein] (n-C14:1)  (cytosol)

34. 3-oxoacyl-[acyl-carrier-protein] synthase (n-C16:1) (3OAS161), EC 2.3.1.41
   H+ + Malonyl-[acyl-carrier protein] + Cis-tetradec-7-enoyl-[acyl-carrier protein] (n-C14:1) -> 3-oxo-cis-palm-9-eoyl-[acyl-carrier protein] + Acyl carrier protein + CO2  (cytosol)
   Genes: WP_012242414.1 or WP_012242454.1

35. 3-oxoacyl-[acyl-carrier-protein] reductase (n-C16:1) (3OAR161), EC 1.1.1.100
   3-oxo-cis-palm-9-eoyl-[acyl-carrier protein] + H+ + NADPH -> (R)-3-hydroxy-cis-palm-9-eoyl-[acyl-carrier protein] + NADP+  (cytosol)
   Genes: WP_012242413.1 or WP_012243173.1

36. 3-hydroxyacyl-[acyl-carrier-protein] dehydratase (n-C16:1) (3HAD161), EC 4.2.1.61
   (R)-3-hydroxy-cis-palm-9-eoyl-[acyl-carrier protein] -> H2O + Trans-3-cis-9-palmitoleoyl-[acyl-carrier protein]  (cytosol)
   Genes: WP_012242415.1

37. Enoyl-[acyl-carrier-protein] reductase (NADH) (n-C16:1) (EAR161x), EC 1.3.1.9
   H+ + NADH + Trans-3-cis-9-palmitoleoyl-[acyl-carrier protein] -> Cis-hexadec-9-enoyl-[acyl-carrier protein] (n-C16:1) + NAD+  (cytosol)
   Genes: WP_012242687.1

38. 3-oxoacyl-[acyl-carrier-protein] synthase (n-C18:1) (3OAS181), EC 2.3.1.179
   H+ + Cis-hexadec-9-enoyl-[acyl-carrier protein] (n-C16:1) + Malonyl-[acyl-carrier protein] -> 3-oxo-cis-vacc-11-enoyl-[acyl-carrier protein] + Acyl carrier protein + CO2  (cytosol)
   Genes: WP_012242414.1 or WP_012242454.1

39. 3-oxoacyl-[acyl-carrier-protein] reductase (n-C18:1) (3OAR181), EC 1.1.1.100
   3-oxo-cis-vacc-11-enoyl-[acyl-carrier protein] + H+ + NADPH -> (R)-3-hydroxy-cis-vacc-11-enoyl-[acyl-carrier protein] + NADP+  (cytosol)
   Genes: WP_012242413.1 or WP_012243173.1

40. 3-hydroxyacyl-[acyl-carrier-protein] dehydratase (n-C18:1) (3HAD181), EC 4.2.1.61
   (R)-3-hydroxy-cis-vacc-11-enoyl-[acyl-carrier protein] -> H2O + Trans-3-cis-11-vacceoyl-[acyl-carrier protein]  (cytosol)
   Genes: WP_012242415.1

41. Enoyl-[acyl-carrier-protein] reductase (NADH) (n-C18:1) (EAR181x), EC 1.3.1.9
   H+ + NADH + Trans-3-cis-11-vacceoyl-[acyl-carrier protein] -> NAD+ + Cis-octadec-11-enoyl-[acyl-carrier protein] (n-C18:1)  (cytosol)
   Genes: WP_012242687.1

42. Acyl-[acyl-carrier-protein] synthetase  (n-C16:0) (AACPS3), EC 6.2.1.20
   Acyl carrier protein + ATP + Hexadecanoate (n-C16:0) -> AMP + Palmitoyl-ACP (n-C16:0ACP) + Diphosphate  (cytosol)

43. Acyl-[acyl-carrier-protein] synthetase  (n-C16:1) (AACPS4)
   Acyl carrier protein + ATP + Hexadecenoate (n-C16:1) -> AMP + Cis-hexadec-9-enoyl-[acyl-carrier protein] (n-C16:1) + Diphosphate  (cytosol)

44. Acyl-[acyl-carrier-protein] synthetase  (n-C18:1) (AACPS5)
   Acyl carrier protein + ATP + Octadecenoate (n-C18:1) -> AMP + Cis-octadec-11-enoyl-[acyl-carrier protein] (n-C18:1) + Diphosphate  (cytosol)

45. Acyl-[acyl-carrier-protein] synthetase  (n-C18:0) (AACPS6), EC 6.2.1.20
   Acyl carrier protein + ATP + Octadecanoate (n-C18:0) -> AMP + Octadecanoyl-ACP (n-C18:0ACP) + Diphosphate  (cytosol)

46. Acyl-[acyl-carrier-protein] synthetase  (n-C12:0) (AACPS7), EC 6.2.1.
   Acyl carrier protein + ATP + Dodecanoate (n-C12:0) -> AMP + Dodecanoyl-ACP (n-C12:0ACP) + Diphosphate  (cytosol)

47. Trans-2-decenoyl-ACP isomerase (T2DECAI)
   Trans-Dec-2-enoyl-[acyl-carrier protein] <-> Cis-dec-3-enoyl-[acyl-carrier protein] (n-C10:1)  (cytosol)

48. 3-oxoacyl-[acyl-carrier-protein] synthase (n-C12:1) (3OAS121), EC 2.3.1.41
   Cis-dec-3-enoyl-[acyl-carrier protein] (n-C10:1) + H+ + Malonyl-[acyl-carrier protein] -> 3-oxo-cis-dodec-5-enoyl-[acyl-carrier protein] + Acyl carrier protein + CO2  (cytosol)
   Genes: WP_012242414.1 or WP_012242454.1

49. 3-oxoacyl-[acyl-carrier-protein] reductase (n-C12:1) (3OAR121), EC 1.1.1.100
   3-oxo-cis-dodec-5-enoyl-[acyl-carrier protein] + H+ + NADPH -> (R)-3-hydroxy-cis-dodec-5-enoyl-[acyl-carrier protein] + NADP+  (cytosol)
   Genes: WP_012242413.1 or WP_012243173.1

50. 3-hydroxyacyl-[acyl-carrier-protein] dehydratase (n-C12:1) (3HAD121), EC 4.2.1.61
   (R)-3-hydroxy-cis-dodec-5-enoyl-[acyl-carrier protein] -> H2O + Trans-3-cis-5-dodecenoyl-[acyl-carrier protein]  (cytosol)
   Genes: WP_012242415.1

51. Enoyl-[acyl-carrier-protein] reductase (NADH) (n-C12:1) (EAR121x), EC 1.3.1.9
   H+ + NADH + Trans-3-cis-5-dodecenoyl-[acyl-carrier protein] -> Cis-dodec-5-enoyl-[acyl-carrier protein] (n-C12:1) + NAD+  (cytosol)
   Genes: WP_012242687.1

52. 3-oxoacyl-[acyl-carrier-protein] synthase (n-C14:1) (3OAS141), EC 2.3.1.41
   Cis-dodec-5-enoyl-[acyl-carrier protein] (n-C12:1) + H+ + Malonyl-[acyl-carrier protein] -> 3-oxo-cis-myristol-7-eoyl-[acyl-carrier protein] + Acyl carrier protein + CO2  (cytosol)
   Genes: WP_012242414.1 or WP_012242454.1

53. 3-oxoacyl-[acyl-carrier-protein] reductase (n-C14:1) (3OAR141), EC 1.1.1.100
   3-oxo-cis-myristol-7-eoyl-[acyl-carrier protein] + H+ + NADPH -> (R)-3-hydroxy-cis-myristol-7-eoyl-[acyl-carrier protein] + NADP+  (cytosol)
   Genes: WP_012242413.1 or WP_012243173.1

54. 3-hydroxyacyl-[acyl-carrier-protein] dehydratase (n-C14:1) (3HAD141), EC 4.2.1.61
   (R)-3-hydroxy-cis-myristol-7-eoyl-[acyl-carrier protein] -> H2O + Trans-3-cis-7-myristoleoyl-[acyl-carrier protein]  (cytosol)
   Genes: WP_012242415.1

55. Enoyl-[acyl-carrier-protein] reductase (NADH) (n-C14:1) (EAR141x), EC 1.3.1.9
   H+ + NADH + Trans-3-cis-7-myristoleoyl-[acyl-carrier protein] -> NAD+ + Cis-tetradec-7-enoyl-[acyl-carrier protein] (n-C14:1)  (cytosol)
   Genes: WP_012242687.1

56. Ethanolamine ammonia-lyase (ETHAAL), EC 4.3.1.7
   Ethanolamine -> Acetaldehyde + Ammonium  (cytosol)

57. Fatty-acid-CoA thioesterase (dodecanoate) (FACOAE120), EC 3.1.2.2
   Dodecanoyl-CoA (n-C12:0CoA) + H2O -> CoA + Dodecanoate (n-C12:0) + H+  (cytosol)

58. Fatty-acid-CoA thioesterase (tetradecanoate) (FACOAE140), EC 3.1.2.2
   H2O + Tetradecanoyl-CoA (n-C14:0CoA) -> CoA + H+ + Tetradecanoate (n-C14:0)  (cytosol)

59. Fatty-acid-CoA thioesterase (octadecanoate) (FACOAE180), EC 3.1.2.2
   H2O + Stearoyl-CoA (n-C18:0CoA) -> CoA + H+ + Octadecanoate (n-C18:0)  (cytosol)

60. Fatty-acid-CoA ligase (tetradecenoate transport via vectoral Co-A coupling) (FACOAL141t2pp)
   ATP [cytosol] + CoA [cytosol] + H+ [periplasm] + Tetradecenoate (n-C14:1) [periplasm] -> AMP [cytosol] + H+ [cytosol] + Diphosphate [cytosol] + Tetradecenoyl-CoA (n-C14:1CoA) [cytosol]

61. Fatty-acid-CoA thioesterase (tetradecenoate) (FACOAE141)
   H2O + Tetradecenoyl-CoA (n-C14:1CoA) -> CoA + H+ + Tetradecenoate (n-C14:1)  (cytosol)

62. Fatty-acid-CoA ligase (hexadecenoate transport via vectoral Co-A coupling) (FACOAL161t2pp)
   ATP [cytosol] + CoA [cytosol] + H+ [periplasm] + Hexadecenoate (n-C16:1) [periplasm] -> AMP [cytosol] + H+ [cytosol] + Hexadecenoyl-CoA (n-C16:1CoA) [cytosol] + Diphosphate [cytosol]

63. Fatty-acid-CoA thioesterase (hexadecenoate) (FACOAE161)
   H2O + Hexadecenoyl-CoA (n-C16:1CoA) -> CoA + H+ + Hexadecenoate (n-C16:1)  (cytosol)

64. Fatty-acid-CoA ligase (octadecenoate transport via vectoral Co-A coupling) (FACOAL181t2pp)
   ATP [cytosol] + CoA [cytosol] + H+ [periplasm] + Octadecenoate (n-C18:1) [periplasm] -> AMP [cytosol] + H+ [cytosol] + Octadecenoyl-CoA (n-C18:1CoA) [cytosol] + Diphosphate [cytosol]

65. Glucosamine-1-phosphate N-acetyltransferase (G1PACT), EC 2.3.1.157
   Acetyl-CoA + D-Glucosamine 1-phosphate -> N-Acetyl-D-glucosamine 1-phosphate + CoA + H+  (cytosol)
   Genes: WP_012242977.1

66. UDP-N-acetylglucosamine diphosphorylase (UAGDP), EC 2.7.7.23
   N-Acetyl-D-glucosamine 1-phosphate + H+ + UTP -> Diphosphate + UDP-N-acetyl-D-glucosamine  (cytosol)
   Genes: WP_012242977.1

67. Alpha-D-glucose cytidylyltransferase (G1PCTYT), EC 2.7.7.33
   CTP + D-Glucose 1-phosphate + H+ <-> Diphosphate + CDP-glucose  (cytosol)

68. CDP glucose 4 6 dehydratase (CDPGLC46DH), EC 4.2.1.45
   CDP-glucose -> H2O + CDP-4-dehydro-6-deoxy-D-glucose  (cytosol)

69. CDP 4 dehydro 6 deoxyglucose reductase (CDP4D6DGLCRx)
   H+ + NADH + CDP-4-dehydro-6-deoxy-D-glucose -> H2O + NAD+ + CDP-4-dehydro-3-6-dideoxy-D-glucose  (cytosol)

70. CDP abequose synthase (CDPABEQS)
   H+ + NADH + CDP-4-dehydro-3-6-dideoxy-D-glucose -> NAD+ + CDP-abequose  (cytosol)

71. Glucose-1-phosphate thymidylyltransferase (G1PTT), EC 2.7.7.24
   DTTP + D-Glucose 1-phosphate + H+ -> DTDPglucose + Diphosphate  (cytosol)

72. DTDPglucose 4,6-dehydratase (TDPGDH), EC 4.2.1.46
   DTDPglucose -> DTDP-4-dehydro-6-deoxy-D-glucose + H2O  (cytosol)

73. DTDP-4-dehydrorhamnose 3,5-epimerase (TDPDRE), EC 5.1.3.13
   DTDP-4-dehydro-6-deoxy-D-glucose -> DTDP-4-dehydro-6-deoxy-L-mannose  (cytosol)

74. DTDP-4-dehydrorhamnose reductase (TDPDRR), EC 1.1.1.133
   DTDP-4-dehydro-6-deoxy-L-mannose + H+ + NADPH -> DTDP-L-rhamnose + NADP+  (cytosol)

75. UTP-glucose-1-phosphate uridylyltransferase (irreversible) (GALUi), EC 2.7.7.9
   D-Glucose 1-phosphate + H+ + UTP -> Diphosphate + UDPglucose  (cytosol)
   Genes: WP_012242784.1

76. Mannose-1-phosphate guanylyltransferase (GDP) (MAN1PT2), EC 2.7.7.22
   GDP + H+ + D-Mannose 1-phosphate -> GDP-D-mannose + Phosphate  (cytosol)

77. O-antigen Acetyl-Transferase (OACT)
   Acetyl-CoA + Undecaprenyl diphosphate galactose-rhamnose-mannose-abequose -> CoA + Undecaprenyl diphosphate galactose-rhamnose-mannose-abequose-acetyl  (cytosol)

78. Phosphoglucosamine mutase (PGAMT), EC 5.4.2.10
   D-Glucosamine 1-phosphate <-> D-Glucosamine 6-phosphate  (cytosol)
   Genes: WP_012242978.1

79. PBP substrate translocator (UAAGMDt)
   Undecaprenyl-diphospho-N-acetylmuramoyl-(N-acetylglucosamine)-L-ala-D-glu-meso-2,6-diaminopimeloyl-D-ala-D-ala [cytosol] <-> Undecaprenyl-diphospho-N-acetylmuramoyl-(N-acetylglucosamine)-L-ala-D-glu-meso-2,6-diaminopimeloyl-D-ala-D-ala [extracellular space]

80. Undecaprenyl-diphosphatase (periplasm) (UDCPDPex)
   H2O + Undecaprenyl diphosphate -> H+ + Phosphate + Undecaprenyl phosphate  (extracellular space)
   Genes: WP_012242325.1

81. Undecaprenyl phosphate transport (external to cytoplasm) (UDCPPtexi)
   Undecaprenyl phosphate [extracellular space] -> Undecaprenyl phosphate [cytosol]

Genes: WP_012242415.1, WP_012242413.1, WP_012243173.1, WP_012242414.1, WP_012242454.1, WP_012242687.1, WP_012242977.1, WP_012242784.1, WP_012242978.1, WP_012242325.1